EMBL GEMs Erythrobacter citreus LAMA 915: Citric Acid Cycle
Organism: Erythrobacter citreus LAMA 915
11 reactions and 11 genes.
The model file names no subsystems; reactions are grouped by the subsystem or pathway that their identifiers have in BiGG, VMH, KEGG or MetaCyc, so a group may be only a fragment of its pathway.

1. Oxoglutarate dehydrogenase (dihydrolipoamide S-succinyltransferase), EC 2.3.1.61
   CoA + S Succinyldihydrolipoamide => Succinyl-CoA + Dihydrolipoamide  (cytosol)
   Genes: WP_050599027.1

2. Succinyl-CoA synthetase (ADP-forming), EC 6.2.1.5
   ATP + CoA + Succinate <=> ADP + Phosphate + Succinyl-CoA  (cytosol)
   Genes: sucD [WP_050599025_1] and WP_050601424.1

3. Fumarase, EC 4.2.1.2
   Fumarate + H2O <=> L-Malate  (cytosol)
   Genes: WP_050600983.1 or WP_083437450.1

4. Malate dehydrogenase, EC 1.1.1.37
   L-Malate + NAD+ <=> H+ + NADH + Oxaloacetate  (cytosol)
   Genes: WP_050599023.1

5. Citrate synthase, EC 2.3.3.3
   Acetyl-CoA + H2O + Oxaloacetate => Citrate + CoA + H+  (cytosol)
   Genes: QOZ97_RS03905 [WP_050601243_1]

6. Aconitase, EC 4.2.1.3
   Citrate <=> Isocitrate  (cytosol)
   Genes: WP_050599456.1

7. Aconitase (half-reaction B, Isocitrate hydro-lyase), EC 4.2.1.3
   Cis-Aconitate + H2O <=> Isocitrate  (cytosol)
   Genes: WP_050599456.1

8. Isocitrate dehydrogenase (NADP), EC 1.1.1.42
   Isocitrate + NADP+ <=> 2-Oxoglutarate + CO2 + NADPH  (cytosol)
   Genes: WP_050601062.1

9. Aconitase (half-reaction A, Citrate hydro-lyase), EC 4.2.1.3
   Citrate <=> Cis-Aconitate + H2O  (cytosol)
   Genes: WP_050599456.1

10. Citrate lyase, EC 4.1.3.6
   Citrate => Acetate + Oxaloacetate  (cytosol)
   Genes: WP_050600113.1

11. Succinate dehydrogenase, EC 1.3.5.1
   FADH2 + Fumarate => FAD + Succinate  (cytosol)
   Genes: WP_050601759.1